AGORA2 Herbaspirillum huttiense 1147: Vitamin B12 metabolism
Organism: Herbaspirillum huttiense 1147
26 reactions and 15 genes.
Reactions are grouped by the subsystem they have in other AGORA2 strains.

- ATP + Cobinamide + H+ <-> Adenosyl cobinamide + triphosphate(5-) in the cytoplasm. Cobinamide adenyltransferase (EC 2.5.1.17), encoded by Herbaspirillum_huttiense_1147__.RAST.CDS.213. MetaNetX MNXR81868.
- Adenosyl cobinamide + ATP -> Adenosyl cobinamide phosphate + ADP + H+ in the cytoplasm. Adenosyl cobinamide kinase (EC 2.7.1.156), encoded by Herbaspirillum_huttiense_1147__.RAST.CDS.216. MetaNetX MNXR81559.
- Adenosyl cobinamide phosphate + GTP + H+ -> Adenosine-GDP-cobinamide + Diphosphate in the cytoplasm. Adenosyl cobinamide phosphate guanyltransferase (EC 2.7.1.156), encoded by Herbaspirillum_huttiense_1147__.RAST.CDS.216. MetaNetX MNXR356.
- Adenosine-GDP-cobinamide + N1-(alpha-D-ribosyl)-5,6-dimethylbenzimidazole -> Adenosylcobalamin + GMP + H+ in the cytoplasm. Adenosylcobalamin 5-phosphate synthase (EC 3.1.3.73), encoded by Herbaspirillum_huttiense_1147__.RAST.CDS.1045. MetaNetX MNXR81563.
- Adenosyl cobinamide + GTP -> Adenosyl cobinamide phosphate + GDP + H+ in the cytoplasm. Adenosyl cobinamide kinase (GTP) (EC 2.7.1.156), encoded by Herbaspirillum_huttiense_1147__.RAST.CDS.216. MetaNetX MNXR85460.
- cobalt-precorrin 8 <-> Cobyrinate in the cytoplasm. precorrin-8X methylmutase (EC 5.4.1.2), encoded by Herbaspirillum_huttiense_1147__.RAST.CDS.206. MetaNetX MNXR82041.
- 2 S-Adenosyl-L-methionine + Coproporphyrinogen III -> 2 CO2 + 2 5-Deoxyadenosine + 2 L-methionine + Protoporphyrinogen IX in the cytoplasm. Oxygen Independent coproporphyrinogen-III oxidase (EC 1.3.99.22), encoded by Herbaspirillum_huttiense_1147__.RAST.CDS.1729. MetaNetX MNXR1273.
- 2 Cob(II)yrinate a,c diamide + NADH -> 2 Cob(I)yrinate a,c diamide + H+ + NAD+ in the cytoplasm. cob(II)yrinic acid a,c-diamide reductase (EC 1.16.8.1), encoded by Herbaspirillum_huttiense_1147__.RAST.CDS.215. MetaNetX MNXR71302.
- ATP + Cob(I)yrinate a,c diamide + H+ -> Adenosyl cobyrinate diamide + triphosphate(5-) in the cytoplasm. cob(I)yrinic acid a,c-diamide adenosyltransferase (EC 2.5.1.17), encoded by Herbaspirillum_huttiense_1147__.RAST.CDS.213. MetaNetX MNXR82082.
- Adenosyl cobyrinate diamide + 4 ATP + 4 L-glutamine + 4 H2O -> adenosyl-cobyric acid + 4 ADP + 4 L-glutamate + 4 H+ + 4 phosphate in the cytoplasm. adenosylcobyric acid synthase (glutamine-hydrolysing) (EC 6.3.5.10), encoded by Herbaspirillum_huttiense_1147__.RAST.CDS.219. MetaNetX MNXR81554.
- adenosyl-cobyric acid + 1-Aminopropan-2-ol + ATP -> Adenosyl cobinamide + ADP + H+ + phosphate in the cytoplasm. adenosylcobinamide-phosphate synthase (EC 6.3.1.10), encoded by Herbaspirillum_huttiense_1147__.RAST.CDS.4667 or Herbaspirillum_huttiense_1147__.RAST.CDS.217. MetaNetX MNXR81553.
- adenosyl-cobyric acid + D-1-Aminopropan-2-ol O-phosphate + ATP -> Adenosyl cobinamide phosphate + ADP + H+ + phosphate in the cytoplasm. adenosylcobinamide-phosphate synthase (EC 6.3.1.10), encoded by Herbaspirillum_huttiense_1147__.RAST.CDS.4667 or Herbaspirillum_huttiense_1147__.RAST.CDS.217. MetaNetX MNXR469.
- S-Adenosyl-L-methionine + Precorrin 3B -> S-Adenosyl-L-homocysteine + 3 H+ + Precorrin 4 in the cytoplasm. precorrin-3B C17-methyltransferase (EC 2.1.1.131), encoded by Herbaspirillum_huttiense_1147__.RAST.CDS.211. MetaNetX MNXR4114.
- S-Adenosyl-L-methionine + Precorrin 1 <-> S-Adenosyl-L-homocysteine + dihydrosirohydrochlorin in the cytoplasm. S adenosyl L methionine precorrin 1 C methyltransferase, encoded by Herbaspirillum_huttiense_1147__.RAST.CDS.1624. MetaNetX MNXR6043.
- S-Adenosyl-L-methionine + Uroporphyrinogen III <-> S-Adenosyl-L-homocysteine + H+ + Precorrin 1 in the cytoplasm. S adenosyl L methionine uroporphyrinogen III C methyltransferase, encoded by Herbaspirillum_huttiense_1147__.RAST.CDS.1624. MetaNetX MNXR5475.
- S-Adenosyl-L-methionine + dihydrosirohydrochlorin -> S-Adenosyl-L-homocysteine + H+ + Precorrin 3 A in the cytoplasm. precorrin-2 C20-methyltransferase (EC 2.1.1.130), encoded by Herbaspirillum_huttiense_1147__.RAST.CDS.208. MetaNetX MNXR4115.
- dihydrosirohydrochlorin + NAD+ -> H+ + NADH + sirohydrochlorin in the cytoplasm. sirohydrochlorin dehydrogenase (NAD) (EC 1.3.1.76, 2.1.1.107), no gene assigned. MetaNetX MNXR69898.
- Co2+ + sirohydrochlorin -> cobalt-precorrin 2 + H+ in the cytoplasm. sirohydrochlorin cobaltochelatase, irreversible (EC 4.99.1.3), encoded by Herbaspirillum_huttiense_1147__.RAST.CDS.206. MetaNetX MNXR85382.
- S-Adenosyl-L-methionine + cobalt-precorrin 2 -> S-Adenosyl-L-homocysteine + cobalt-precorrin 3 + H+ in the cytoplasm. precorrin-2 C20-methyltransferase (EC 2.1.1.130), encoded by Herbaspirillum_huttiense_1147__.RAST.CDS.208. MetaNetX MNXR82029.
- S-Adenosyl-L-methionine + cobalt-precorrin 3 -> S-Adenosyl-L-homocysteine + cobalt-precorrin 4 in the cytoplasm. precorrin-3B C17-methyltransferase (EC 2.1.1.131), encoded by Herbaspirillum_huttiense_1147__.RAST.CDS.211. MetaNetX MNXR68567.
- S-Adenosyl-L-methionine + cobalt-precorrin 4 -> S-Adenosyl-L-homocysteine + cobalt-precorrin 5 + H+ in the cytoplasm. precorrin-4 C11-methyltransferase (EC 2.1.1.133), encoded by Herbaspirillum_huttiense_1147__.RAST.CDS.209. MetaNetX MNXR68568.
- Fe2+ + sirohydrochlorin -> 3 H+ + Siroheme in the cytoplasm. sirohydrochlorin ferrochelatase (EC 2.1.1.107, 1.3.1.76, 4.99.1.4), no gene assigned. MetaNetX MNXR69900.
- S-Adenosyl-L-methionine + Precorrin 4 -> S-Adenosyl-L-homocysteine + H+ + Precorrin 5 in the cytoplasm. precorrin-4 C11-methyltransferase (EC 2.1.1.133), encoded by Herbaspirillum_huttiense_1147__.RAST.CDS.209. MetaNetX MNXR4113.
- H+ + Precorrin 8 -> Hydrogenobyrinate in the cytoplasm. precorrin-8X methylmutase (EC 5.4.1.2), encoded by Herbaspirillum_huttiense_1147__.RAST.CDS.206. MetaNetX MNXR83577.
- N1-(5-Phospho-alpha-D-ribosyl)-5,6-dimethylbenzimidazole + H2O -> phosphate + N1-(alpha-D-ribosyl)-5,6-dimethylbenzimidazole in the cytoplasm. alpha-ribazole 5-phosphate phosphatase (EC 3.1.3.-), encoded by Herbaspirillum_huttiense_1147__.RAST.CDS.1044. MetaNetX MNXR4671.
- H+ + L-Threonine O-3-phosphate -> D-1-Aminopropan-2-ol O-phosphate + CO2 in the cytoplasm. threonine-phosphate decarboxylase (EC 4.1.1.81), encoded by Herbaspirillum_huttiense_1147__.RAST.CDS.218. MetaNetX MNXR5061.